One subsystem of Gut microbiome atlas model msp_1613, a genome-scale metabolic model of unclassified Selenomonadaceae (metagenomic species pangenome msp_1613): 3 reactions.
The model file names no subsystems; reactions are grouped by the subsystem or pathway that their identifiers have in BiGG, VMH, KEGG or MetaCyc, so a group may be only a fragment of its pathway.

reaction | equation | compartment | EC | gene rule | PMID
glutathione hydralase (periplasmic) | H2O + GSH <-> L-Glutamate + Cys-Gly | cytosol | 2.3.2.2, 3.4.11.4 | - | -
membrane alanyl aminopeptidase | H2O + Cys-Gly <-> Glycine + L-Cysteine | cytosol | 3.4.11.2, 3.4.11.1, 3.4.11.23, 3.4.13.3 | - | -
S-adenosylmethioninamine:cadaverine 3-aminopropyltransferase | S-Adenosylmethioninamine + Cadaverine -> H+ + 5-Methylthioadenosine + Aminopropylcadaverine | cytosol | 2.5.1.16 | - | -

Subsystem: Glutathione metabolism